Oceanobacillus_SEED_model (itsamit/GCM), a genome-scale metabolic model of Oceanobacillus sp. 143: subsystems with one or two reactions
The model file names no subsystems; reactions are grouped by the subsystem or pathway that their identifiers have in BiGG, VMH, KEGG or MetaCyc, so a group may be only a fragment of its pathway.

Limonene and pinene degradation
1. trans-2-Methyl-5-isopropylhexa-2,5-dienal dehydrogenase, EC 1.2.1.-
   H2O + NAD + trans-2-Methyl-5-isopropylhexa-2,5-dienal ⇌ NADH + 2 H+ + trans-2-Methyl-5-isopropylhexa-2,5-dienoic acid  (cytosol_0)
   Genes: fig|6666666.1000604.peg.3021
2. cis-2-Methyl-5-isopropylhexa-2,5-dienal dehydrogenase, EC 1.2.1.-
   H2O + NAD + cis-2-Methyl-5-isopropylhexa-2,5-dienal ⇌ NADH + 2 H+ + cis-2-Methyl-5-isopropylhexa-2,5-dienoic acid  (cytosol_0)
   Genes: fig|6666666.1000604.peg.3021

S-adenosyl-L-methionine cycle I
1. S ribosylhomocysteine lyase, EC 4.4.1.21
   S-Ribosylhomocysteine → Homocysteine + 4-5-dihydroxy-2-3-pentanedione  (cytosol_0)
   Genes: fig|6666666.1000604.peg.2076 or fig|6666666.1000604.peg.1844

superpathway of purines degradation in plants
1. Guanosine aminohydrolase, EC 3.5.4.15
   H2O + H+ + Guanosine ⇌ NH3 + Xanthosine  (cytosol_0)
   Genes: fig|6666666.1000604.peg.799

homospermidine biosynthesis
1. Spermidine putrescine 4 aminobutyltransferase propane 1 3 diamine forming, EC 2.5.1.44, 2.5.1.45
   Putrescine + Spermidine ⇌ 1,3-Propanediamine + Homospermidine  (cytosol_0)
   Genes: fig|6666666.1000604.peg.2615 or fig|6666666.1000604.peg.2614

glycerol-3-phosphate to cytochrome bo oxidase electron transfer
1. sn glycerol 3 phosphate ubiquinone 8 oxidoreductase, EC 1.1.5.3, 1.1.99.5
   Glycerol-3-phosphate + Ubiquinone-8 → Glycerone-phosphate + Ubiquinol-8  (cytosol_0)
   Genes: fig|6666666.1000604.peg.4558 or fig|6666666.1000604.peg.4561 or fig|6666666.1000604.peg.4559 or fig|6666666.1000604.peg.4560
2. anaerobic glycerol 3 phosphate dehydrogenase, EC 1.1.5.3, 1.1.99.5
   Glycerol-3-phosphate + 2-Demethylmenaquinone → Glycerone-phosphate + 2-Demethylmenaquinol  (cytosol_0)
   Genes: fig|6666666.1000604.peg.4560 or fig|6666666.1000604.peg.4561 or fig|6666666.1000604.peg.4558 or fig|6666666.1000604.peg.4559

(aminomethyl)phosphonate degradation
1. diphosphate phosphohydrolase, EC 3.6.1.1
   H2O + PPi → 2 Phosphate + H+  (cytosol_0)
   Genes: fig|6666666.1000604.peg.4574 or fig|6666666.1000604.peg.1924 or fig|6666666.1000604.peg.1925

Selenocompound metabolism
1. ATP selenate adenylyltransferase, EC 2.7.7.4
   ATP + Selenate ⇌ PPi + H+ + Adenylylselenate  (cytosol_0)
   Genes: fig|6666666.1000604.peg.5429
2. selenophosphate L seryl tRNASec selenium transferase, EC 2.9.1.1
   H+ + Selenophosphate + L-Seryl-tRNA(Sec) ⇌ Phosphate + L-Selenocysteinyl-tRNA(Sec)  (cytosol_0)
   Genes: fig|6666666.1000604.peg.396 or fig|6666666.1000604.peg.4485 or fig|6666666.1000604.peg.4484 or fig|6666666.1000604.peg.561 or fig|6666666.1000604.peg.395

Tropane, piperidine and pyridine alkaloid biosynthesis
1. Putrescine:putrescine 4-aminobutyltransferase (ammonia-forming), EC 2.5.1.44
   2 Putrescine ⇌ NH3 + Homospermidine  (cytosol_0)
   Genes: fig|6666666.1000604.peg.2615 or fig|6666666.1000604.peg.2614

Phosphonate and phosphinate metabolism
1. CTP:ethanolamine-phosphate cytidylyltransferase, EC 2.7.7.14
   CTP + Ciliatine ⇌ PPi + H+ + CMPciliatine  (cytosol_0)
   Genes: fig|6666666.1000604.peg.3708 or fig|6666666.1000604.peg.3709
2. 2-Phosphonoacetaldehyde phosphonohydrolase, EC 3.11.1.1
   H2O + Phosphonoacetaldehyde → Phosphate + H+ + Acetaldehyde  (cytosol_0)
   Genes: fig|6666666.1000604.peg.3325

pyruvate fermentation to opines
1. N D 1 carboxyethyl beta alanine NAD plus oxidoreductase beta alanine forming, EC 1.5.1.26
   H2O + NAD + beta-Alanopine ⇌ NADH + Pyruvate + H+ + beta-Alanine  (cytosol_0)
   Genes: fig|6666666.1000604.peg.3338

L-proline biosynthesis II (from arginine)
1. L-Citrulline N5-carbamoyldihydrolase, EC 3.5.1.20
   H2O + 2 H+ + Citrulline ⇌ CO2 + NH3 + Ornithine  (cytosol_0)
   Genes: fig|6666666.1000604.peg.1984 or fig|6666666.1000604.peg.2019

Steroid biosynthesis
1. rxn07312, EC 2.1.1.41
   S-Adenosyl-L-methionine + Cycloartenol ⇌ S-Adenosyl-homocysteine + H+ + 24-Methylenecycloartanol  (cytosol_0)
   Genes: fig|6666666.1000604.peg.3339
2. S-Adenosyl-L-methionine:zymosterol C-methyltransferase, EC 2.1.1.41
   S-Adenosyl-L-methionine + Zymosterol ⇌ S-Adenosyl-homocysteine + H+ + Fecosterol  (cytosol_0)
   Genes: fig|6666666.1000604.peg.3339

Cyanoamino acid metabolism
1. (5-Glutamyl)-peptide:amino-acid 5-glutamyltransferase, EC 2.3.2.2
   L-Glutamate + L-3-Cyanoalanine ⇌ H2O + gamma-Glutamyl-beta-cyanoalanine  (cytosol_0)
   Genes: fig|6666666.1000604.peg.1431 or fig|6666666.1000604.peg.1430 or fig|6666666.1000604.peg.6402 or fig|6666666.1000604.peg.6403 or fig|6666666.1000604.peg.1432
2. (Z)-phenylacetaldehyde-oxime hydro-lyase, EC 4.99.1.7
   (Z)-Phenylacetaldehyde oxime ⇌ H2O + Benzyl cyanide  (cytosol_0)
   Genes: fig|6666666.1000604.peg.6169 or fig|6666666.1000604.peg.6170

fructan biosynthesis
1. sucrose sucrose 1 beta D fructosyltransferase, EC 2.4.1.99
   2 Sucrose ⇌ D-Glucose + 1F-beta-D-Fructosylsucrose  (cytosol_0)
   Genes: fig|6666666.1000604.peg.4098

glycerol degradation I
1. glycerol transport in/out via diffusion reversible
   Glycerol [cytosol_0] ⇌ Glycerol [extracellular_0]
   Genes: fig|6666666.1000604.peg.4571 or fig|6666666.1000604.peg.4570

citrate lyase activation
1. ATP 3 dephospho CoA 5 triphosphoribosyltransferase, EC 2.4.2.52, 2.7.8.25
   ATP + Dephospho-CoA ⇌ Adenine + 2'-(5''-triphosphoribosyl)-3'-dephospho-CoA  (cytosol_0)
   Genes: fig|6666666.1000604.peg.5791 or fig|6666666.1000604.peg.5790

Butirosin and neomycin biosynthesis
1. FMNH2:NAD+ oxidoreductase, EC 1.5.1.-, 1.5.1.29, 1.5.1.39
   NADH + FMN + 2 H+ → NAD + FMNH2  (cytosol_0)
   Genes: fig|6666666.1000604.peg.4363 or fig|6666666.1000604.peg.4364

superpathway of phospholipid biosynthesis I (bacteria)
1. acyl CoA sn glycerol 3 phosphate 1 O acyltransferase, EC 2.3.1.15
   Glycerol-3-phosphate + strcoa → CoA + 1-octadecanoyl-sn-glycerol  (cytosol_0)
   Genes: unknown gene and (fig|6666666.1000604.peg.826 or fig|6666666.1000604.peg.827)

Clavulanic acid biosynthesis
1. rxn03762, EC 2.5.1.66
   L-Arginine + Glyceraldehyde3-phosphate ⇌ Phosphate + H+ + L-N2-(2-Carboxyethyl)arginine  (cytosol_0)
   Genes: fig|6666666.1000604.peg.5815 or fig|6666666.1000604.peg.5768

acetyl-CoA fermentation to butanoate II
1. (S)-3-Hydroxybutanoyl-CoA:NADP+ oxidoreductase, EC 1.1.1.157, 1.1.1.36
   NADP + 3-Hydroxybutanoyl-CoA ⇌ NADPH + 2 H+ + Acetoacetyl-CoA  (cytosol_0)
   Genes: fig|6666666.1000604.peg.5186 or fig|6666666.1000604.peg.5835

Arachidonic acid metabolism
1. Glutathione: 15-HPETE oxidoreductase, EC 1.11.1.9
   2 GSH + 15(S)-HPETE ⇌ H2O + Oxidized + 15(S)-HETE  (cytosol_0)
   Genes: fig|6666666.1000604.peg.858
2. Glutathione: 5-HPETE oxidoreductase, EC 1.11.1.9
   2 GSH + 5(S)-HPETE ⇌ H2O + Oxidized + 5-HETE  (cytosol_0)
   Genes: fig|6666666.1000604.peg.858

Ether lipid metabolism
1. rxn07261, EC 2.7.8.1
   CMP + 2 H+ + Plasmenylethanolamine ⇌ CDPethanolamine + 1-Alkenyl-2-acylglycerol  (cytosol_0)
   Genes: fig|6666666.1000604.peg.2770 or fig|6666666.1000604.peg.2769 or fig|6666666.1000604.peg.2768
2. CDPethanolamine 1 alkyl 2 acylglycerol ethanolaminephosphotransferase, EC 2.7.8.1
   CDPethanolamine + 1-Alkyl-2-acylglycerol ⇌ CMP + 2 H+ + 1-Alkyl-2-acylglycerophosphoethanolamine  (cytosol_0)
   Genes: fig|6666666.1000604.peg.2770 or fig|6666666.1000604.peg.2769 or fig|6666666.1000604.peg.2768

Lipoic acid metabolism
1. ATP:lipoate adenylyltransferase, EC 2.7.7.63
   ATP + Lipoate ⇌ PPi + Lipoyl-AMP  (cytosol_0)
   Genes: fig|6666666.1000604.peg.4471 or fig|6666666.1000604.peg.4470 or fig|6666666.1000604.peg.4469 or fig|6666666.1000604.peg.2304

Indole alkaloid biosynthesis
1. S Adenosyl L methionine 16 methoxy 2 3 dihydro 3 hydroxytabersonine N methyltransferase, EC 2.1.1.99
   S-Adenosyl-L-methionine + 16-Methoxy-2,3-dihydro-3-hydroxytabersonine ⇌ S-Adenosyl-homocysteine + H+ + Deacetoxyvindoline  (cytosol_0)
   Genes: fig|6666666.1000604.peg.1592

superoxide radicals degradation
1. Superoxide:superoxide oxidoreductase, EC 1.15.1.1
   2 H+ + 2 O2- → O2 + H2O2  (cytosol_0)
   Genes: fig|6666666.1000604.peg.3455 or fig|6666666.1000604.peg.4322 or fig|6666666.1000604.peg.5974 or fig|6666666.1000604.peg.4321 or fig|6666666.1000604.peg.3616 or fig|6666666.1000604.peg.3617

superpathway of chorismate metabolism
1. GTP 7,8-8,9-dihydrolase, EC 3.5.4.16
   H2O + GTP → Formate + H+ + 7,8-Dihydroneopterin  (cytosol_0)
   Genes: fig|6666666.1000604.peg.1967 or fig|6666666.1000604.peg.1249
2. 1,4-dihydroxy-2-naphthoate octaprenyltransferase, EC 2.5.1.74
   1-4-Dihydroxy-2-naphthoate + Farnesylfarnesylgeraniol → CO2 + PPi + 2-Demethylmenaquinol  (cytosol_0)
   Genes: unknown gene

TCA cycle VII (acetate-producers)
1. FAD dependent malate dehydrogenase, EC 1.1.5.4, 1.1.99.16
   L-Malate + Ubiquinone-8 → Oxaloacetate + Ubiquinol-8  (cytosol_0)
   Genes: fig|6666666.1000604.peg.6278 or fig|6666666.1000604.peg.6277

Polycyclic aromatic hydrocarbon degradation
1. rxn03921, EC 1.2.1.-
   H2O + NAD + 1-Hydroxy-2-naphthaldehyde ⇌ NADH + 2 H+ + 1-Hydroxy-2-naphthoate  (cytosol_0)
   Genes: fig|6666666.1000604.peg.3021
2. 2 formylbenzoate NAD plus oxidoreductase, EC 1.2.1.78
   H2O + NAD + o-Formylbenzoic acid ⇌ NADH + 2 H+ + Phthalate  (cytosol_0)
   Genes: fig|6666666.1000604.peg.3021

Butanoate metabolism
1. Acetoin racemase, EC 5.1.2.4
   ACTN ⇌ (S)-Acetoin  (cytosol_0)
   Genes: fig|6666666.1000604.peg.2849 or fig|6666666.1000604.peg.2848
2. Acetoacetate:CoA ligase (AMP-forming), EC 6.2.1.16
   ATP + CoA + Acetoacetate → PPi + AMP + H+ + Acetoacetyl-CoA  (cytosol_0)
   Genes: unknown gene and (fig|6666666.1000604.peg.2100 or fig|6666666.1000604.peg.6451 or fig|6666666.1000604.peg.5008 or fig|6666666.1000604.peg.5004 or fig|6666666.1000604.peg.4452 or fig|6666666.1000604.peg.1238 or fig|6666666.1000604.peg.5007 or fig|6666666.1000604.peg.1214 or fig|6666666.1000604.peg.4453 or fig|6666666.1000604.peg.3909 or fig|6666666.1000604.peg.2101 or fig|6666666.1000604.peg.5001 or fig|6666666.1000604.peg.5005 or fig|6666666.1000604.peg.1215 or fig|6666666.1000604.peg.3910 or fig|6666666.1000604.peg.1216 or fig|6666666.1000604.peg.5002)

Chlorocyclohexane and chlorobenzene degradation
1. rxn03706, EC 1.13.11.2
   O2 + 4-Chlorocatechol ⇌ H+ + 5-Chloro-2-hydroxymuconic semialdehyde  (cytosol_0)
   Genes: fig|6666666.1000604.peg.6196

Styrene degradation
1. rxn03704, EC 1.13.11.2
   O2 + 3-Vinylcatechol ⇌ H+ + 2-Hydroxy-6-oxoocta-2,4,7-trienoate  (cytosol_0)
   Genes: fig|6666666.1000604.peg.6196
2. AMID5, EC 3.5.1.4
   H2O + Acrylamide → NH3 + Acrylate  (cytosol_0)
   Genes: fig|6666666.1000604.peg.5264

rubber biosynthesis
1. Farnesyl diphosphate Isopentenyl diphosphate farnesyl cistransferase, EC 2.5.1.-
   Isopentenyldiphosphate + Farnesyldiphosphate → PPi + H+ + trans,trans,cis-Geranylgeranyl  (cytosol_0)
   Genes: fig|6666666.1000604.peg.2980 or fig|6666666.1000604.peg.590 or fig|6666666.1000604.peg.591

Nitrogen metabolism
1. nitrite NADP plus oxidoreductase, EC 1.7.1.2, 1.7.1.3
   H2O + NADP + Nitrite ⇌ NADPH + H+ + Nitrate  (cytosol_0)
   Genes: fig|6666666.1000604.peg.4197

sophoraflavanone G biosynthesis
1. dimethylallyl-diphosphate:leachianone-G 2''-dimethylallyltransferase, EC 2.5.1.71
   DMAPP + Leachianone G ⇌ PPi + H+ + Sophoraflavanone G  (cytosol_0)
   Genes: fig|6666666.1000604.peg.3064 or fig|6666666.1000604.peg.3065
2. dimethylallyl-diphosphate:naringenin 8-dimethylallyltransferase, EC 2.5.1.70
   DMAPP + Naringenin ⇌ PPi + H+ + Flavaprenin  (cytosol_0)
   Genes: fig|6666666.1000604.peg.4304

Fluorobenzoate degradation
1. nitrile glutathione R transferase, EC 1.14.13.50, 2.5.1.18, 2.7.1.59
   GSH + R-CN ⇌ H+ + HCN + R-S-Glutathione  (cytosol_0)
   Genes: fig|6666666.1000604.peg.679 or fig|6666666.1000604.peg.678

glycerol degradation V
1. Phosphoenolpyruvate:glycerone phosphotransferase, EC 2.7.1.121
   Phosphoenolpyruvate + Glycerone ⇌ Pyruvate + Glycerone-phosphate  (cytosol_0)
   Genes: fig|6666666.1000604.peg.4562 or fig|6666666.1000604.peg.4562 or fig|6666666.1000604.peg.4564 or fig|6666666.1000604.peg.4563 or fig|6666666.1000604.peg.4567 or fig|6666666.1000604.peg.4566 or fig|6666666.1000604.peg.4565

formaldehyde oxidation II (glutathione-dependent)
1. S-(hydroxymethyl)glutathione:NADP+ oxidoreductase, EC 1.1.1.284
   NADP + S-(Hydroxymethyl)glutathione ⇌ NADPH + H+ + S-Formylglutathione  (cytosol_0)
   Genes: fig|6666666.1000604.peg.1081

heterolactic fermentation
1. rxn11040, EC 1.1.1.343, 1.1.1.44
   NAD + 6-Phospho-D-gluconate ⇌ NADH + CO2 + D-Ribulose5-phosphate  (cytosol_0)
   Genes: fig|6666666.1000604.peg.220 or fig|6666666.1000604.peg.408

ATP biosynthesis
1. F1 ATPase, EC 3.6.3.14, 7.1.2.2
   ADP [cytosol_0] + Phosphate [cytosol_0] + 4 H+ [extracellular_0] ⇌ H2O [cytosol_0] + ATP [cytosol_0] + 3 H+ [cytosol_0]
   Genes: unknown genes and fig|6666666.1000604.peg.5772 and (fig|6666666.1000604.peg.5775 or fig|6666666.1000604.peg.5777 or fig|6666666.1000604.peg.5776) and fig|6666666.1000604.peg.5778 and fig|6666666.1000604.peg.5773 and unknown gene and fig|6666666.1000604.peg.5774

Biotin metabolism
1. S-Adenosyl-L-methionine:8-amino-7-oxononanoate aminotransferase, EC 2.6.1.62
   S-Adenosyl-L-methionine + 8-Amino-7-oxononanoate ⇌ 7-8-Diaminononanoate + S-Adenosyl-4-methylthio-2-oxobutanoate  (cytosol_0)
   Genes: fig|6666666.1000604.peg.6293

Lipopolysaccharide biosynthesis
1. CTP:3-deoxy-D-manno-octulosonate cytidylyltransferase, EC 2.7.7.38
   CTP + KDO → PPi + H+ + CMP-KDO  (cytosol_0)
   Genes: fig|6666666.1000604.peg.2982

aerobic respiration I (cytochrome c)
1. dihydronicotinamide adenine dinucleotide coenzyme Q reductase, EC 1.6.5.2, 1.6.5.3, 1.6.5.9
   NADH + H+ + Ubiquinone-8 → NAD + Ubiquinol-8  (cytosol_0)
   Genes: fig|6666666.1000604.peg.2627 or fig|6666666.1000604.peg.4335 or fig|6666666.1000604.peg.6097 or fig|6666666.1000604.peg.4334
2. fumarate reductase complex ie FRD involved in anaerobic respiration repressed in aerobic respiration, EC 1.3.5.1, 1.3.99.1
   Succinate + Ubiquinone-8 ⇌ Fumarate + Ubiquinol-8  (cytosol_0)
   Genes: fig|6666666.1000604.peg.3896 or fig|6666666.1000604.peg.3895 or unknown genes and fig|6666666.1000604.peg.3897 and unknown gene) or ((fig|6666666.1000604.peg.3896 or fig|6666666.1000604.peg.3895) and fig|6666666.1000604.peg.3894)

4-hydroxyphenylacetate degradation
1. 5-Oxopent-3-ene-1,2,5-tricarboxylate carboxy-lyase, EC 4.1.1.68
   H+ + 5-Carboxy-2-oxohept-3-enedioate ⇌ CO2 + 2-Oxohept-3-enedioate  (cytosol_0)
   Genes: fig|6666666.1000604.peg.6450 or fig|6666666.1000604.peg.6449

lactose degradation II
1. 3-Ketolactose galactohydrolase, EC 3.2.1.23
   H2O + 3-Ketolactose ⇌ beta-D-Glucose (cpd00190_c0) + 3-Keto-beta-D-galactose  (cytosol_0)
   Genes: fig|6666666.1000604.peg.5563

Toluene degradation
1. (3S)-3-Hydroxyacyl-CoA:NAD+ oxidoreductase, EC 1.1.1.35
   NAD + (Hydroxymethylphenyl)succinyl-CoA ⇌ NADH + H+ + Benzoylsuccinyl-CoA  (cytosol_0)
   Genes: fig|6666666.1000604.peg.5186
2. 4-hydroxybenzaldehyde:NAD+ oxidoreductase, EC 1.2.1.28, 1.2.1.64
   NAD + H2O + p-Hydroxybenzaldehyde → 4-Hydroxybenzoate + 2 H+ + NADH  (cytosol_0)
   Genes: unknown gene

Carotenoid biosynthesis
1. violaxanthin-neoxanthin isomerase (epoxide-opening), EC 5.3.99.9
   Violaxanthin ⇌ Neoxanthin  (cytosol_0)
   Genes: fig|6666666.1000604.peg.2278
2. violaxanthin neoxanthin isomerase epoxide opening, EC 5.3.99.9
   9'-cis-Neoxanthin ⇌ 9-cis-Violaxanthin  (cytosol_0)
   Genes: fig|6666666.1000604.peg.2278

ophiobolin F biosynthesis
1. geranylgeranyl diphosphate isopentenyl diphosphate transtransferase, EC 2.5.1.81
   Isopentenyldiphosphate + Geranylgeranyl → PPi + H+ + pendp  (cytosol_0)
   Genes: fig|6666666.1000604.peg.3399 or fig|6666666.1000604.peg.3402

Ascorbate and aldarate metabolism
1. rxn07493, EC 2.7.7.-, 2.7.7.69
   Phosphate + H+ + GDP-L-galactose ⇌ GDP + L-Galactose 1-phosphate  (cytosol_0)
   Genes: fig|6666666.1000604.peg.3368

Glycosphingolipid biosynthesis - ganglio series
1. CMP N acetylneuraminate alpha N acetylneuraminyl 2 3 beta D galactoside alpha 2 8 N acetylneuraminyltransferase, EC 2.4.99.8
   CMP-N-acetylneuraminate + GM3 ⇌ CMP + H+ + GD3  (cytosol_0)
   Genes: fig|6666666.1000604.peg.4912 or fig|6666666.1000604.peg.4911 or fig|6666666.1000604.peg.3540 or fig|6666666.1000604.peg.3539
2. D Galactosyl N acetyl D galactosaminyl N acetylneuraminyl D galactosyl D glucosylceramide galactohydrolase, EC 3.2.1.23
   H2O + GM1 ⇌ Galactose + GM2  (cytosol_0)
   Genes: fig|6666666.1000604.peg.5563

pyruvate fermentation to hexanol (engineered)
1. trans 2 hexenoyl CoA reductase NAD plus, EC 1.3.1.44
   NADH + H+ + (2E)-Hexenoyl-CoA → NAD + Hexanoyl-CoA  (cytosol_0)
   Genes: fig|6666666.1000604.peg.5833 or fig|6666666.1000604.peg.5832 or fig|6666666.1000604.peg.5831 or fig|6666666.1000604.peg.5830 or fig|6666666.1000604.peg.5834

Zeatin biosynthesis
1. 2-Isopentenyl-diphosphate:ATP delta2-isopentenyltransferase, EC 2.5.1.-, 2.5.1.112
   ATP + DMAPP ⇌ PPi + H+ + Isopentenyl-ATP  (cytosol_0)
   Genes: fig|6666666.1000604.peg.107
2. 2-Isopentenyl-diphosphate:ADP delta2-isopentenyltransferase, EC 2.5.1.-, 2.5.1.112
   ADP + DMAPP ⇌ PPi + H+ + Isopentenyl-ADP  (cytosol_0)
   Genes: fig|6666666.1000604.peg.107

long-chain fatty acid activation
1. acyl coenzyme A ligase, EC 6.2.1.3
   ATP + CoA + ocdca → PPi + AMP + H+ + strcoa  (cytosol_0)
   Genes: fig|6666666.1000604.peg.5001 or fig|6666666.1000604.peg.2101 or fig|6666666.1000604.peg.5005 or fig|6666666.1000604.peg.1215 or fig|6666666.1000604.peg.3910 or fig|6666666.1000604.peg.1216 or fig|6666666.1000604.peg.5002 or fig|6666666.1000604.peg.5008 or fig|6666666.1000604.peg.6451 or fig|6666666.1000604.peg.2100 or fig|6666666.1000604.peg.5004 or fig|6666666.1000604.peg.1238 or fig|6666666.1000604.peg.4452 or fig|6666666.1000604.peg.5007 or fig|6666666.1000604.peg.1214 or fig|6666666.1000604.peg.4453 or fig|6666666.1000604.peg.3909
2. acyl coenzyme A ligase, EC 6.2.1.3
   ATP + CoA + Myristic → PPi + AMP + H+ + Myristoyl-CoA  (cytosol_0)
   Genes: fig|6666666.1000604.peg.5005 or fig|6666666.1000604.peg.5001 or fig|6666666.1000604.peg.2101 or fig|6666666.1000604.peg.5002 or fig|6666666.1000604.peg.1216 or fig|6666666.1000604.peg.1215 or fig|6666666.1000604.peg.3910 or fig|6666666.1000604.peg.4452 or fig|6666666.1000604.peg.5007 or fig|6666666.1000604.peg.1238 or fig|6666666.1000604.peg.5004 or fig|6666666.1000604.peg.5008 or fig|6666666.1000604.peg.6451 or fig|6666666.1000604.peg.2100 or fig|6666666.1000604.peg.4453 or fig|6666666.1000604.peg.3909 or fig|6666666.1000604.peg.1214

L-lysine biosynthesis V
1. rxn04658, EC 1.2.1.-
   NADPH + H+ + N2-Acetyl-L-aminoadipyl-delta-phosphate → NADP + Phosphate + N2-Acetyl-L-aminoadipate semialdehyde  (cytosol_0)
   Genes: fig|6666666.1000604.peg.3021

Sesquiterpenoid and triterpenoid biosynthesis
1. 2E 6E farnesyl diphosphate lyase 3E 6E alpha farnesene forming, EC 4.2.3.46
   Farnesyldiphosphate ⇌ PPi + H+ + alpha-Farnesene  (cytosol_0)
   Genes: fig|6666666.1000604.peg.3396

Carbon fixation pathways in prokaryotes
1. Succinate:(acceptor) oxidoreductase, EC 1.3.99.1
   Fumarate + FADH2 → FAD + Succinate + H+  (cytosol_0)
   Genes: (fig|6666666.1000604.peg.3896 or fig|6666666.1000604.peg.3895) and fig|6666666.1000604.peg.3897 and fig|6666666.1000604.peg.3894

superpathway of cytosolic glycolysis (plants), pyruvate dehydrogenase and TCA cycle
1. 2 Oxoglutarate dehydrogenase complex, EC 1.2.1.M9, 1.2.4.2, 1.8.1.4
   NAD + CoA + 2-Oxoglutarate ⇌ NADH + CO2 + Succinyl-CoA  (cytosol_0)
   Genes: fig|6666666.1000604.peg.2151 or fig|6666666.1000604.peg.2153 or fig|6666666.1000604.peg.2154 or fig|6666666.1000604.peg.2156 or fig|6666666.1000604.peg.2155

Drug metabolism - other enzymes
1. 5 fluorouridine monophosphate diphosphate phospho alpha D ribosyl transferase, EC 2.4.2.10
   PRPP + 5-FU ⇌ PPi + 5-Fluorouridine monophosphate  (cytosol_0)
   Genes: fig|6666666.1000604.peg.1244
2. 5'-deoxy-5-fluorocytidine aminohydrolase, EC 3.5.4.5
   H2O + H+ + 5'-Deoxy-5-fluorocytidine ⇌ NH3 + Doxifluridine  (cytosol_0)
   Genes: fig|6666666.1000604.peg.3543

C5-Branched dibasic acid metabolism
1. methyloxaloacetate carboxy lyase 2 oxobutanoate forming, EC 4.1.1.3
   CO2 + 2-Oxobutyrate ⇌ H+ + Methyloxaloacetate  (cytosol_0)
   Genes: fig|6666666.1000604.peg.308 or fig|6666666.1000604.peg.307

sedoheptulose bisphosphate bypass
1. ATP:Sedoheptulose 7-phosphate 1-phosphotransferase, EC 2.7.1.11
   ATP + Sedoheptulose7-phosphate ⇌ ADP + H+ + Sedoheptulose  (cytosol_0)
   Genes: fig|6666666.1000604.peg.3981 or fig|6666666.1000604.peg.5584 or fig|6666666.1000604.peg.3980 or fig|6666666.1000604.peg.22

pentose phosphate pathway (oxidative branch) I
1. D glucose 6 phosphate NADP plus 1 oxidoreductase, EC 1.1.1.363, 1.1.1.49
   NADP + D-glucose-6-phosphate ⇌ NADPH + H+ + 6-phospho-D-glucono-1-5-lactone  (cytosol_0)
   Genes: fig|6666666.1000604.peg.402 or fig|6666666.1000604.peg.5737 or fig|6666666.1000604.peg.5736 or fig|6666666.1000604.peg.403

Monoterpenoid biosynthesis
1. geranyl-diphosphate diphosphate-lyase [(3R)-linalool-forming], EC 4.2.3.26
   H2O + Geranyldiphosphate ⇌ PPi + H+ + Linalool  (cytosol_0)
   Genes: fig|6666666.1000604.peg.222

Caprolactam degradation
1. 2-Hydroxy-cyclohexan-1-one amidohydrolase, EC 3.5.2.-
   H2O + epsilon-Caprolactam ⇌ Epsilcapramine  (cytosol_0)
   Genes: fig|6666666.1000604.peg.1141

2'-deoxymugineic acid phytosiderophore biosynthesis
1. S adenosyl L methionine S adenosyl L methionine 3 amino 3 carboxypropyltransferase, EC 2.5.1.43
   3 S-Adenosyl-L-methionine ⇌ 4 H+ + 3 5-Methylthioadenosine + Nicotianamine  (cytosol_0)
   Genes: fig|6666666.1000604.peg.105 or fig|6666666.1000604.peg.3168

Caffeine metabolism
1. rxn07758, EC 1.13.12.-
   H2O + XAN + Formaldehyde + NADP → O2 + 3-Methylxanthine + NADPH + H+  (cytosol_0)
   Genes: unknown gene
2. rxn07763, EC 1.13.12.-
   Formaldehyde + NAD + H2O + 3-Methylxanthine → Theophylline + NADH + H+ + O2  (cytosol_0)
   Genes: unknown gene

poly(ribitol phosphate) wall teichoic acid biosynthesis I (B. subtilis)
1. UDP N acetyl D mannosamine N acetyl beta D glucosaminyldiphosphoundecaprenol beta 1 4 N acetylmannosaminyltransferase, EC 2.4.1.187
   Undecaprenyl diphospho N-acetyl-glucosamine + UDP-N-acetyl-D-mannosamine → UDP + N-Acetyl-beta-D-mannosaminyl-1,4-N-acetyl-D- glucosaminyldiphosphoundecaprenol  (cytosol_0)
   Genes: unknown gene

superpathway of branched chain amino acid biosynthesis
1. ketol-acid reductoisomerase (2-Acetolactate), EC 1.1.1.86
   H+ + NADPH + 2-Aceto-2-hydroxybutanoate → NADP + 2,3-Dihydroxy-3-methylvalerate  (cytosol_0)
   Genes: unknown gene

L-lysine biosynthesis I
1. L Aspartate 4 semialdehyde hydro lyase adding pyruvate and cyclizing, EC 4.2.1.52
   Pyruvate + L-Aspartate4-semialdehyde → H+ + Dihydrodipicolinate + 2 H2O  (cytosol_0)
   Genes: unknown gene

enterobacterial common antigen biosynthesis
1. UDP N acetyl D glucosamine undecaprenyl phosphate N acetyl D glucosamine phosphotransferase, EC 2.7.8.33
   UDP-N-acetylglucosamine (cpd00037_c0) + Undecaprenylphosphate → Undecaprenyl diphospho N-acetyl-glucosamine + UMP  (cytosol_0)
   Genes: unknown gene